Carbon fixation pathways in prokaryotes - Sphingomonas sediminicola
KEGG pathway ssed00720
Organism: Sphingomonas sediminicola (Prokaryotes > Bacteria > Alphaproteobacteria > Sphingomonas)
Projected from a reference pathway through KEGG orthologs, so not all of it need apply to this organism.
Class: Metabolism > Energy metabolism

[Reactions]
* Acetyl-CoA => Malonyl-CoA. ATP + Acetyl-CoA + HCO3- <=> ADP + Orthophosphate + Malonyl-CoA (R00742, EC 6.4.1.2). Catalysed by acetyl-CoA carboxylase carboxyl transferase subunit alpha: H9L14_03860; acetyl-CoA carboxylase carboxyl transferase subunit beta: H9L14_09460; acetyl-CoA carboxylase biotin carboxyl carrier protein: accB (H9L14_03135).
* (S)-Methylmalonyl-CoA => (R)-Methylmalonyl-CoA. (R)-Methylmalonyl-CoA <=> (S)-Methylmalonyl-CoA (R02765, EC 5.1.99.1). Catalysed by methylmalonyl-CoA/ethylmalonyl-CoA epimerase: mce (H9L14_01540).
* (R)-Methylmalonyl-CoA <=> Succinyl-CoA (R00833, EC 5.4.99.2). Catalysed by methylmalonyl-CoA mutase: scpA (H9L14_01525).
* Succinate <=> Fumarate. Quinone + Succinate <=> Hydroquinone + Fumarate (R02164, EC 1.3.5.1). Catalysed by succinate dehydrogenase cytochrome b subunit: sdhC (H9L14_11155); succinate dehydrogenase membrane anchor subunit: sdhD (H9L14_11150).
* Acetoacetyl-CoA => Acetyl-CoA. 2 Acetyl-CoA <=> CoA + Acetoacetyl-CoA (R00238, EC 2.3.1.9). Catalysed by acetyl-CoA C-acetyltransferase: H9L14_09020.
* Acetyl-CoA => Pyruvate. 2 Reduced ferredoxin + Acetyl-CoA + CO2 + 2 H+ <=> 2 Oxidized ferredoxin + Pyruvate + CoA (R01196, EC 1.2.7.11). Catalysed by 2-oxoglutarate/2-oxoacid ferredoxin oxidoreductase subunit beta: H9L14_03740.
* Pyruvate => Phosphoenolpyruvate. ATP + Pyruvate + H2O <=> AMP + Phosphoenolpyruvate + Orthophosphate (R00199, EC 2.7.9.2). Catalysed by pyruvate, water dikinase: ppsA (H9L14_02235).
* Oxaloacetate => (S)-Malate. (S)-Malate + NAD+ <=> Oxaloacetate + NADH + H+ (R00342, EC 1.1.1.37). Catalysed by malate dehydrogenase: mdh (H9L14_10105).
* Succinate => Succinyl-CoA. ATP + Succinate + CoA <=> ADP + Orthophosphate + Succinyl-CoA (R00405, EC 6.2.1.5). Catalysed by succinyl-CoA synthetase alpha subunit: sucD (H9L14_10095).
* Succinyl-CoA => 2-Oxoglutarate. 2 Reduced ferredoxin + Succinyl-CoA + CO2 + 2 H+ <=> 2 Oxidized ferredoxin + 2-Oxoglutarate + CoA (R01197, EC 1.2.7.11, 1.2.7.3). Catalysed by 2-oxoglutarate/2-oxoacid ferredoxin oxidoreductase subunit beta: H9L14_03740.
* 2-Oxoglutarate => Isocitrate. Isocitrate + NADP+ <=> 2-Oxoglutarate + CO2 + NADPH + H+ (R00267, EC 1.1.1.42). Catalysed by isocitrate dehydrogenase: H9L14_06085.
* 10-Formyltetrahydrofolate => 5,10-Methenyltetrahydrofolate. 5,10-Methenyltetrahydrofolate + H2O <=> 10-Formyltetrahydrofolate + H+ (R01655, EC 3.5.4.9). Catalysed by methylenetetrahydrofolate dehydrogenase (NADP+) / methenyltetrahydrofolate cyclohydrolase: folD (H9L14_12555).
* 5,10-Methenyltetrahydrofolate => 5,10-Methylenetetrahydrofolate. 5,10-Methylenetetrahydrofolate + NADP+ <=> 5,10-Methenyltetrahydrofolate + NADPH (R01220, EC 1.5.1.5). Catalysed by methylenetetrahydrofolate dehydrogenase (NADP+) / methenyltetrahydrofolate cyclohydrolase: folD.
* 5,10-Methylenetetrahydrofolate => 5-Methyltetrahydrofolate. 5-Methyltetrahydrofolate + NAD+ <=> 5,10-Methylenetetrahydrofolate + NADH + H+ (R07168, EC 1.5.1.54). Catalysed by methylenetetrahydrofolate reductase (NADH): metF (H9L14_10130).
* Acetate => Acetyl-CoA. ATP + Acetate + CoA <=> AMP + Diphosphate + Acetyl-CoA (R00235, EC 6.2.1.1). Catalysed by acetyl-CoA synthetase: acs (H9L14_02040).
